Chromatin organisation > post-translational histone modification > histone arginine methylation > TDRD3-TOP3B methyl-arginine reader complex > reader component TDRD3
Triticum dicoccoides, MapMan bin assignment (PLAZA 5.0)

Identifier: 12.3.4.3.1
Parent bin: Chromatin organisation > post-translational histone modification > histone arginine methylation > TDRD3-TOP3B methyl-arginine reader complex

Genes assigned to this bin (2):
- TRIDC3AG015170
- TRIDC3BG019740
